A KEGG organism pathway
Organism: Microcystis protocystis (Prokaryotes > Bacteria > Cyanobacteriota > Microcystis)
Genes are placed on KEGG's reference pathway by orthology. The organism may not use every step.
Only part of this genome's gene assignments is listed here.

Reaction sequence 1:
(1) L-Proline => (S)-1-Pyrroline-5-carboxylate. L-Proline + Quinone <=> (S)-1-Pyrroline-5-carboxylate + Hydroquinone (R01253, EC 1.5.5.2). Catalysed by RHH-type transcriptional regulator, proline utilization regulon repressor / proline dehydrogenase / delta 1-pyrroline-5-carboxylate dehydrogenase: pruA (ACQY1X_02625).
(2) (S)-1-Pyrroline-5-carboxylate <=> L-Glutamate 5-semialdehyde. L-Glutamate 5-semialdehyde <=> (S)-1-Pyrroline-5-carboxylate + H2O (R03314). Non-enzymatic.
(3) L-Glutamate 5-semialdehyde => L-Glutamate. L-Glutamate 5-semialdehyde + NADP+ + H2O <=> L-Glutamate + NADPH + H+ (R13148, EC 1.2.1.88). Catalysed by RHH-type transcriptional regulator, proline utilization regulon repressor / proline dehydrogenase / delta 1-pyrroline-5-carboxylate dehydrogenase: pruA.

Reaction sequence 2 (genes listed for only part of it):
(1) L-Arginine => Agmatine. L-Arginine <=> Agmatine + CO2 (R00566, EC 4.1.1.19). Catalysed by arginine decarboxylase: speA (ACQY1X_01050).
(2) Agmatine => Putrescine. Reaction R01157.
(3) New starting compound: S-Adenosyl-L-methionine => S-Adenosylmethioninamine. S-Adenosyl-L-methionine + H+ <=> S-Adenosylmethioninamine + CO2 (R00178, EC 4.1.1.50). Catalysed by S-adenosylmethionine decarboxylase: speD (ACQY1X_17800).
(4) S-Adenosylmethioninamine + Putrescine => Spermidine. Reaction R01920.

Reaction sequence 3 (genes listed for only part of it):
(1) L-Glutamate => L-Glutamyl 5-phosphate. ATP + L-Glutamate <=> ADP + L-Glutamyl 5-phosphate (R00239, EC 2.7.2.11). Catalysed by glutamate 5-kinase: proB (ACQY1X_11225).
(2) L-Glutamyl 5-phosphate => L-Glutamate 5-semialdehyde. Reaction R03313.
(3) L-Glutamate 5-semialdehyde <=> (S)-1-Pyrroline-5-carboxylate. L-Glutamate 5-semialdehyde <=> (S)-1-Pyrroline-5-carboxylate + H2O (R03314). Non-enzymatic.
(4) (S)-1-Pyrroline-5-carboxylate <=> L-Proline. L-Proline + NADP+ <=> (S)-1-Pyrroline-5-carboxylate + NADPH + H+ (R01251, EC 1.5.1.2). Catalysed by pyrroline-5-carboxylate reductase: proC (ACQY1X_13090).

Further reactions:
(S)-1-Pyrroline-5-carboxylate <=> L-Proline. L-Proline + NAD+ <=> (S)-1-Pyrroline-5-carboxylate + NADH + H+ (R01248, EC 1.5.1.2). Catalysed by pyrroline-5-carboxylate reductase: proC.
L-Glutamate 5-semialdehyde => L-Glutamate. L-Glutamate 5-semialdehyde + NAD+ + H2O <=> L-Glutamate + NADH + H+ (R00245, EC 1.2.1.88). Catalysed by RHH-type transcriptional regulator, proline utilization regulon repressor / proline dehydrogenase / delta 1-pyrroline-5-carboxylate dehydrogenase: pruA.
(S)-1-Pyrroline-5-carboxylate => L-Glutamate. (S)-1-Pyrroline-5-carboxylate + NAD+ + 2 H2O <=> L-Glutamate + NADH + H+ (R00707, EC 1.2.1.88). Catalysed by RHH-type transcriptional regulator, proline utilization regulon repressor / proline dehydrogenase / delta 1-pyrroline-5-carboxylate dehydrogenase: pruA.
L-1-Pyrroline-3-hydroxy-5-carboxylate => Hydroxyproline. Hydroxyproline + NAD+ <=> L-1-Pyrroline-3-hydroxy-5-carboxylate + NADH + H+ (R03291, EC 1.5.1.2). Catalysed by pyrroline-5-carboxylate reductase: proC.
L-1-Pyrroline-3-hydroxy-5-carboxylate => Hydroxyproline. Hydroxyproline + NADP+ <=> L-1-Pyrroline-3-hydroxy-5-carboxylate + NADPH + H+ (R03293, EC 1.5.1.2). Catalysed by pyrroline-5-carboxylate reductase: proC.
L-4-Hydroxyglutamate semialdehyde => L-erythro-4-Hydroxyglutamate. L-erythro-4-Hydroxyglutamate + NADH + H+ <=> L-4-Hydroxyglutamate semialdehyde + NAD+ + H2O (R05051, EC 1.2.1.88). Catalysed by RHH-type transcriptional regulator, proline utilization regulon repressor / proline dehydrogenase / delta 1-pyrroline-5-carboxylate dehydrogenase: pruA.
L-1-Pyrroline-3-hydroxy-5-carboxylate => L-erythro-4-Hydroxyglutamate. L-1-Pyrroline-3-hydroxy-5-carboxylate + NAD+ + 2 H2O <=> L-erythro-4-Hydroxyglutamate + NADH + H+ (R04444, EC 1.2.1.88). Catalysed by RHH-type transcriptional regulator, proline utilization regulon repressor / proline dehydrogenase / delta 1-pyrroline-5-carboxylate dehydrogenase: pruA.
L-1-Pyrroline-3-hydroxy-5-carboxylate => L-erythro-4-Hydroxyglutamate. L-1-Pyrroline-3-hydroxy-5-carboxylate + NADP+ + 2 H2O <=> L-erythro-4-Hydroxyglutamate + NADPH + H+ (R04445, EC 1.2.1.88). Catalysed by RHH-type transcriptional regulator, proline utilization regulon repressor / proline dehydrogenase / delta 1-pyrroline-5-carboxylate dehydrogenase: pruA.
Peptide => L-Proline. Peptide + H2O <=> L-Proline + Peptide (R00135, EC 3.4.11.5). Catalysed by proline iminopeptidase: pip (ACQY1X_19785).

This pathway is Arginine and proline metabolism - Microcystis protocystis.
KEGG pathway mprc00330
Class: Metabolism > Amino acid metabolism

Modules complete in this genome:
Proline degradation, proline => glutamate (M00970)
